Target: hsa-miR-129
Organism: Homo sapiens
Evidence: text mining, prediction, high-throughput screens or automatic expansion of pathway diagrams; not curated as such by hand
Identifier: MIMAT0000242

Text-mined or predicted regulation:
- Transcription factors without a cited paper, each regulates transcription of hsa-miR-129: CTCF, RAD21, SUZ12 [ENCODE]